# Aminobenzoate degradation - Candidatus Uabimicrobium amorphum
KEGG pathway uam00627
Organism: Candidatus Uabimicrobium amorphum (Prokaryotes > Bacteria > Planctomycetota > Uabimicrobium)
Projected from a reference pathway through KEGG orthologs, so not all of it need apply to this organism.
Class: Metabolism > Xenobiotics biodegradation and metabolism

[Reactions]
  Benzoyl phosphate => Benzoate. Benzoyl phosphate + H2O <=> Benzoate + Orthophosphate (R01421, EC 3.6.1.7). Catalysed by acylphosphatase: UABAM_04105.
  4-Hydroxybenzoyl-CoA => Benzoyl-CoA. 4-Hydroxybenzoyl-CoA + Reduced ferredoxin <=> Benzoyl-CoA + Oxidized ferredoxin + H2O (R05316, EC 1.1.7.1). Catalysed by 4-hydroxybenzoyl-CoA reductase subunit gamma: UABAM_02437.
  Thiobenzamide => Thiobenzamide S-oxide. Thiobenzamide + Oxygen + NADPH + H+ <=> Thiobenzamide S-oxide + NADP+ + H2O (R07836, EC 1.14.13.-). Catalysed by monooxygenase: UABAM_01774.
  Thiobenzamide S-oxide => Thiobenzamide S,S-dioxide. Thiobenzamide S-oxide + NADPH + H+ + Oxygen <=> Thiobenzamide S,S-dioxide + NADP+ + H2O (R07837, EC 1.14.13.-). Catalysed by monooxygenase: UABAM_01774.
  Benzamide => Benzoate. Benzamide + H2O <=> Benzoate + Ammonia (R05590, EC 3.5.1.4). Catalysed by amidase: UABAM_04921, UABAM_05352, UABAM_06493, UABAM_02999.
